Organism: Mycobacterium leprae TN, genome GCF_000195855.1 (Actinomycetota); 32 of 33 orthologous groups of one pathway present.

- RplA, Ribosomal protein L1 (COG0081): ML_RS09715 (WP_010908602.1, 235 aa)
- RplB, Ribosomal protein L2 (COG0090): ML_RS09510 (WP_010908583.1, 280 aa)
- RplC, Ribosomal protein L3 (COG0087): ML_RS09525 (WP_041323030.1, 217 aa)
- RplD, Ribosomal protein L4 (COG0088): ML_RS09520 (WP_010908585.1, 230 aa)
- RplE, Ribosomal protein L5 (COG0094): ML_RS09450 (WP_010908574.1, 187 aa)
- RplF, Ribosomal protein L6P/L9E (COG0097): ML_RS09435 (WP_010908571.1, 179 aa)
- RplI, Ribosomal protein L9 (COG0359): ML_RS13715 (WP_010909029.1, 152 aa)
- RplJ, Ribosomal protein L10 (COG0244): ML_RS09665 (WP_010908597.1, 177 aa)
- RplK, Ribosomal protein L11 (COG0080): ML_RS09720 (WP_010908603.1, 142 aa)
- RplL, Ribosomal protein L7/L12 (COG0222): ML_RS09660 (WP_010908596.1, 130 aa)
- RplM, Ribosomal protein L13 (COG0102): ML_RS01775 (WP_010907684.1, 147 aa)
- RplN, Ribosomal protein L14 (COG0093): ML_RS09460 (WP_041323021.1, 122 aa)
- RplO, Ribosomal protein L15 (COG0200): ML_RS09415 (WP_010908567.1, 146 aa)
- RplP, Ribosomal protein L16/L10AE (COG0197): ML_RS09490 (WP_010908579.1, 138 aa)
- RplQ, Ribosomal protein L17 (COG0203): ML_RS10025 (WP_010908642.1, 170 aa)
- RplR, Ribosomal protein L18 (COG0256): ML_RS09430 (WP_041323018.1, 122 aa)
- RplS, Ribosomal protein L19 (COG0335): ML_RS08175 (WP_010908433.1, 113 aa)
- RplT, Ribosomal protein L20 (COG0292): ML_RS07060 (WP_010908315.1, 129 aa)
- RplU, Ribosomal protein L21 (COG0261): ML_RS07420 (WP_010908353.1, 103 aa)
- RplV, Ribosomal protein L22 (COG0091): ML_RS09500 (WP_010908581.1, 175 aa)
- RplW, Ribosomal protein L23 (COG0089): ML_RS09515 (WP_010908584.1, 100 aa)
- RplX, Ribosomal protein L24 (COG0198): ML_RS09455 (WP_010908575.1, 105 aa)
- RplY, Ribosomal protein L25 (general stress protein Ctc) (COG1825): ML_RS01235 (WP_010907628.1, 215 aa)
- RpmA, Ribosomal protein L27 (COG0211): ML_RS07415 (WP_010908352.1, 88 aa)
- RpmB, Ribosomal protein L28 (COG0227): ML_RS08520 (WP_081439356.1, 64 aa)
- RpmC, Ribosomal protein L29 (COG0255): ML_RS09485 (WP_041323024.1, 80 aa)
- RpmD, Ribosomal protein L30/L7E (COG1841): ML_RS09420 (WP_010908568.1, 71 aa)
- RpmE, Ribosomal protein L31 (COG0254): ML_RS05655 (WP_010908151.1, 84 aa)
- RpmG, Ribosomal protein L33 (COG0267): ML_RS09755 (WP_010908609.1, 55 aa)
- RpmH, Ribosomal protein L34 (COG0230): ML_RS13860 (WP_010909051.1, 47 aa)
- RpmI, Ribosomal protein L35 (COG0291): ML_RS07055 (WP_010908314.1, 64 aa)
- RpmJ, Ribosomal protein L36 (COG0257): ML_RS10050 (WP_010908647.1, 37 aa)
Not found in this genome: RpmF (COG0333)

Pathway or system: Ribosome 50S subunit.
